MapMan bin: Cell cycle organisation > DNA replication > telomere replication > telomerase ribonucleoprotein complex > associated component POT
Species: Cenchrus purpureus
Database: MapMan bin assignment (PLAZA 5.0)
Identifier: 13.2.5.1.2
Parent bin: Cell cycle organisation > DNA replication > telomere replication > telomerase ribonucleoprotein complex

Genes assigned to this bin (3):
- GWHGAORA022660
- GWHGAORA061954
- GWHGAORA061982
